Regulon: NAC016 targets
Species: Arabidopsis thaliana
Database: PlantRegMap
Transcription factor gene: AT1G34180
Family: NAC
Product: NAC domain containing protein 16
Method: promoter motif matches that lie in conserved elements or pass the FunTFBS conservation filter

Targets with a functional binding site (FunTFBS) (112):
AOX1A, CRF6, SDR4, AT1G05370, AT2G18190, AT4G26180, AT2G47890, PAE1, AT2G40390, ABCG26, AT5G26114, XTH17, AT3G03700, CCD7, GSTF4, AT4G25090, AT2G38790, AT5G52090, AT5G52940, AT3G47660, HCC2, CYP86C3, AT4G00234, LOG5, AT5G02220,
HSP23.6-MITO, AT2G05060, SYP112, ANAC087, AT2G29780, CRR1, MGE1, AT3G53040, AT5G24640, AT1G19690, BIN4, RRP41, AT3G43930, RIC5, AT1G49405, AT5G12050, AT5G55270, NAC044, AT3G07030, AT1G19210, ABCC3, HT1, AOX1B, AT5G11830, AT5G13140,
XTH18, AT3G13900, AT2G35470, AT1G21528, AT5G51840, AT5G51830, CYP96A5, EYE, SRO2, CNGC16, AT3G27880, AT2G29040, AT3G45730, AT3G58150, AT5G46130, A/N-InvD, AT5G57670, ABCB11, AT2G21640, bZIP43, AT1G23560, AT5G22870, SRO3, AT5G51440, FTSH12,
AT5G41780, HDG7, ROPGEF8, SRF4, MYB119, AT3G60410, AT2G35480, AT5G49350, AT5G10660, ABCA3, AT1G09880, AT3G53980, MIR156h, AT1G08790, HAC2, XIE, AT4G14260, ABCB4, AT3G04440, AT4G33170, PFK3, PBD1, NAC010, AT5G54560, AT5G54550,
AT3G58820, AT1G18960, AT5G37140, AT5G46680, PTAC16, AT5G54450, AT2G20970, PGK, ASP2, AT1G22651, AT2G41730, LETM1

Targets with a motif in a conserved element (249):
AT5G42092 TOC33 AT3G02100 AT1G63550 AT4G19112 CI51 AT4G02870 ORA47 SDP6 AT5G39230 AT3G57910 AT4G36230 AHG1 ATLIG4 AT3G01190 LGT8 ATMG01130 MBD4 AT2G37320 AT1G26680 AT5G57310 EMB2762 UGT74E2 AT1G73980 AT1G03640
AT3G05741 AT1G59077 TTL AT3G18670 AT4G18920 AT4G25030 AT5G05190 AT5G09280 SRO5 UMAMIT20 AT1G19490 AT2G01800 AT5G24880 AT3G54520 AT1G78265 GMI1 AT1G16960 AT2G39782 ATMG01410 FCLY ABCG3 APX3 AT2G36130 AT5G02385 PFS2
AT2G37310 AT3G36659 AT2G03250 AT3G06962 AT1G10800 AT2G34450 AT3G51670 AT2G31862 AT5G24190 AT3G55080 MC6 LIF2 ACL5 TTL4 AT4G19440 SOT12 AT2G34460 AT1G09190 AT1G61640 UGT73C1 AT1G58766 OVA4 ndhD AT5G38610 AT3G11470
AT2G42930 AT4G25800 AT2G05360 AT4G20006 AT4G14225 VSR3 AT4G08895 AT1G65140 ARO3 AT1G30910 AT3G46890 AT2G38823 AT5G64950 ET2 ERF71 AT2G42750 AT3G63380 AT4G19110 AT1G05060 DMP7 SD3 RABE1c AT1G49390 INP1 AT2G39790
RLP55 TPI AT5G24070 AT4G13500 AT3G47160 AT1G61610 GEM AT1G77730 AT2G19630 CAX6 AT5G38910 AT5G09430 AT5G53230 ABCA8 AT1G09170 AT5G25840 AT5G38700 AT3G49400 SHV2 NAC13 MYB45 AT5G40070 AT1G07120 AT3G01360 AT1G45545
AT1G51930 AT3G57900 AT1G43600 CSY5 AT5G24080 AT5G25475 AT2G21980 AT4G10680 AT1G14970 UBQ1 AT5G40405 AT5G28070 AT5G62065 AT3G19615 MIND AT3G10113 AT1G77150 ATMG00570 AT1G07740 AT4G34380 NF-YC12 AQI BOR5 AT4G12065 AT2G10450
TUA5 AT3G18880 PCS2 AT1G12510 AIRP2 AT1G29240 AT5G57300 PTAC9 TPPG AT5G16930 AT1G10220 AT5G40040 AT4G25170 MTM1 IWS2 AT4G01030 AT4G01270 CRK5 AT1G36922 AT3G18870 AT1G06330 TH1 AT5G35660 AT1G69523 NAT7
SPPA AT4G33490 AT5G09940 AT5G14730 AT1G10810 AT4G39670 AT5G58160 SNL4 AT5G46013 AT4G24910 EXPA12 AT1G74870 ARO4 OWL1 AT5G03580 AT4G05494 AT4G09100 AT5G49138 AT2G07776 AT1G49110 AT3G26990 AT4G08555 TRFL8 AT3G52742 AT5G09570
AT4G01023 ACS11 AT5G24879 AT2G40316 AT5G40690 AT1G06923 OFP17 AT2G07749 AT5G46090 sks13 AFP2 AT2G03565 SKIP5 RVE1 AT2G18193 NAC103 NTMC2T6.2 AT3G50800 LAC5 AT5G58000 UBP11 ATL6 pBRP2 AT3G27865 AT5G08660
AT5G14980 KNAT5 AT4G00165 GRP2B AT1G23450 RR17 AT5G23340 AT3G24710 GEX1 FBH3 MYB121 AT1G23520 AT4G28460 TPR13 AT1G65130 AT1G24095 AT4G22592 AT2G25830 mtHsc70-1 PTL AT3G05193 CAX7 DGK2 AT1G23240
